Organism: Lupinus albus
Source: MapMan bin assignment (PLAZA 5.0)

Genes assigned to this bin (2):
- Lalb_Chr22g0352421
- Lalb_Chr24g0397121

MapMan bin: Protein translocation > mitochondrion > inner mitochondrion membrane TIM22 insertion system > component Tim10
Identifier: 23.2.4.4
Parent bin: Protein translocation > mitochondrion > inner mitochondrion membrane TIM22 insertion system
